Organism: Vaccinium macrocarpon
Source: MapMan bin assignment (PLAZA 5.0)

Genes assigned to this bin (1):
- vmacro20450

MapMan bin: Cellular respiration > glycolysis > methylglyoxal degradation > glutathione-independent glyoxalase (GLY-III)
Identifier: 2.1.2.3
Parent bin: Cellular respiration > glycolysis > methylglyoxal degradation
